Selenocysteinyl-tRNA(Sec) biosynthesis in Anaerotruncus massiliensis (ex Liu et al. 2021)

Class: Aminoacyl-tRNA biosynthesis. Proteins placed by automatic annotation (unreviewed entries).

Sub-pathway: selenocysteinyl-tRNA(Sec) from L-seryl-tRNA(Sec) (bacterial route)
Step 1 of 1: L-seryl-tRNA(Sec) selenium transferase (EC 2.9.1.1). Genes: selA (D4A47_04705, A0A498CZU7)
  L-seryl-tRNA(Sec) + selenophosphate + H(+) = L-selenocysteinyl-tRNA(Sec) + phosphate [RHEA:22728]
